# Ether lipid metabolism - Nocardiopsis exhalans
KEGG pathway nex00565
Organism: Nocardiopsis exhalans (Prokaryotes > Bacteria > Actinomycetota > Nocardiopsis)
The steps and any description are KEGG's general ones. This genome's genes are matched to them by orthology.
Class: Metabolism > Lipid metabolism

Reactions
* O-1-Alk-1-enyl-2-acyl-sn-glycero-3-phosphoethanolamine => 1-Alkenyl-2-acylglycerol. O-1-Alk-1-enyl-2-acyl-sn-glycero-3-phosphoethanolamine + H2O <=> 1-Alkenyl-2-acylglycerol + Ethanolamine phosphate (R07381, EC 3.1.4.3). Catalysed by phospholipase C: sph (NE857_10775).
* Acylglycerone phosphate => O-Alkylglycerone phosphate. Acylglycerone phosphate + Long-chain alcohol <=> O-Alkylglycerone phosphate + Long-chain acid anion (R04311, EC 2.5.1.26). Catalysed by alkyldihydroxyacetonephosphate synthase: NE857_07735.
